Organism: Blastopirellula marina DSM 3645. Proteins placed by automatic annotation (unreviewed entries).

Sub-pathway: L-methionine from S-methyl-5-thio-alpha-D-ribose 1-phosphate
Step 1 of 6: S-methyl-5-thioribose-1-phosphate isomerase (EC 5.3.1.23). Genes: mtnA (DSM3645_12211, A3ZRL2)
  5-(methylsulfanyl)-alpha-D-ribose 1-phosphate = 5-(methylsulfanyl)-D-ribulose 1-phosphate [RHEA:19989]
Step 2 of 6: methylthioribulose 1-phosphate dehydratase (EC 4.2.1.109). Genes: mtnB (DSM3645_20387, A3ZQM9)
  5-(methylsulfanyl)-D-ribulose 1-phosphate = 5-methylsulfanyl-2,3-dioxopentyl phosphate + H2O [RHEA:15549]
Step 3 of 6: acireductone synthase (EC 3.1.3.77). Genes: mtnC (DSM3645_20377, A3ZQM7)
  5-methylsulfanyl-2,3-dioxopentyl phosphate + H2O = 1,2-dihydroxy-5-(methylsulfanyl)pent-1-en-3-one + phosphate [RHEA:21700]
Step 5 of 6: acireductone dioxygenase (Ni(2+)-requiring) (EC 1.13.11.53); acireductone dioxygenase (Fe(2+)-requiring) (EC 1.13.11.54). Genes: mtnD (DSM3645_20382, A3ZQM8)
  1,2-dihydroxy-5-(methylsulfanyl)pent-1-en-3-one + O2 = 3-(methylsulfanyl)propanoate + CO + formate + 2 H(+) [RHEA:14161]
  1,2-dihydroxy-5-(methylsulfanyl)pent-1-en-3-one + O2 = 4-methylsulfanyl-2-oxobutanoate + formate + 2 H(+) [RHEA:24504]

Pathway: L-methionine biosynthesis via salvage pathway (amino-acid biosynthesis) in Blastopirellula marina DSM 3645.
